Lysine biosynthesis in Laceyella sacchari FBKL4.010

Genome GCA_002893785.1 (Bacilli); 9 of 12 orthologous groups present.

- MetL1, Aspartate kinase (COG0527; EC 2.7.2.4): C1X05_05380 (AUS08316.1, 409 aa), C1X05_09800 (AUS09116.1, 409 aa)
  L-aspartate + ATP = 4-phospho-L-aspartate + ADP
- Asd, Aspartate-semialdehyde dehydrogenase (COG0136; EC 1.2.1.11): C1X05_09805 (AUS09117.1, 345 aa)
  L-aspartate 4-semialdehyde + phosphate + NADP(+) = 4-phospho-L-aspartate + NADPH + H(+)
- DapA, 4-hydroxy-tetrahydrodipicolinate synthase (COG0329; EC 4.3.3.7): C1X05_09795 (AUS09115.1, 293 aa)
  L-aspartate 4-semialdehyde + pyruvate = (2S,4S)-4-hydroxy-2,3,4,5-tetrahydrodipicolinate + H2O + H(+)
- DapB, 4-hydroxy-tetrahydrodipicolinate reductase (COG0289; EC 1.17.1.8): C1X05_07615 (AUS08722.1, 267 aa)
  (1) (S)-2,3,4,5-tetrahydrodipicolinate + NAD(+) + H2O = (2S,4S)-4-hydroxy-2,3,4,5-tetrahydrodipicolinate + NADH + H(+). (2) (S)-2,3,4,5-tetrahydrodipicolinate + NADP(+) + H2O = (2S,4S)-4-hydroxy-2,3,4,5-tetrahydrodipicolinate + NADPH + H(+)
- DapD, Tetrahydrodipicolinate N-succinyltransferase (COG2171; EC 2.3.1.117): C1X05_02570 (AUS07817.1, 236 aa)
  (S)-2,3,4,5-tetrahydrodipicolinate + succinyl-CoA + H2O = (S)-2-succinylamino-6-oxoheptanedioate + CoA
- AbgB, N-acetyldiaminopimelate deacetylase (COG1473; EC 3.5.1.47): C1X05_02560 (AUS07815.1, 377 aa), C1X05_12960 (AUS09643.1, 387 aa)
  N-acetyl-(2S,6S)-2,6-diaminopimelate + H2O = (2S,6S)-2,6-diaminopimelate + acetate
- DapF, Diaminopimelate epimerase (COG0253; EC 5.1.1.7): C1X05_11115 (AUS09315.1, 278 aa)
  (2S,6S)-2,6-diaminopimelate = meso-2,6-diaminopimelate
- LysA, Diaminopimelate decarboxylase (COG0019; EC 4.1.1.20): C1X05_04265 (AUS10361.1, 411 aa), C1X05_08595 (AUS08896.1, 440 aa)
  meso-2,6-diaminopimelate + H(+) = L-lysine + CO2
- ARO8, 2-aminoadipate aminotransferase (COG1167; EC 2.6.1.39): C1X05_04165 (AUS08097.1, 246 aa), C1X05_08165 (AUS08824.1, 445 aa)
  L-2-aminoadipate + 2-oxoglutarate = 2-oxoadipate + L-glutamate
Not found in this genome: LysX (COG0189), Lys2b (COG3320), Saccharopine reductase (COG1748)
